L-lysine degradation via saccharopine pathway in Strigamia maritima

Class: Amino-acid degradation. Proteins placed by automatic annotation (unreviewed entries).

Other members. Genes: SMAR002271 (T1IMQ8), SMAR007153 (T1J0U5)
